Chorismate biosynthesis in Beggiatoa alba B18LD

Class: Metabolic intermediate biosynthesis. Proteins placed by automatic annotation (unreviewed entries).

Sub-pathway: chorismate from D-erythrose 4-phosphate and phosphoenolpyruvate
Step 1 of 7: 3-deoxy-7-phosphoheptulonate synthase (EC 2.5.1.54). Genes: BegalDRAFT_1266 (I3CEX0)
  D-erythrose 4-phosphate + phosphoenolpyruvate + H2O = 7-phospho-2-dehydro-3-deoxy-D-arabino-heptonate + phosphate [RHEA:14717]
Step 2 of 7: 3-dehydroquinate synthase (EC 4.2.3.4). Genes: aroB (BegalDRAFT_3364, I3CKN9)
  7-phospho-2-dehydro-3-deoxy-D-arabino-heptonate = 3-dehydroquinate + phosphate [RHEA:21968]
Step 3 of 7: 3-dehydroquinate dehydratase (EC 4.2.1.10). Genes: aroQ (BegalDRAFT_2355, I3CHW5)
  3-dehydroquinate = 3-dehydroshikimate + H2O [RHEA:21096]
Step 4 of 7: shikimate dehydrogenase (NADP(+)) (EC 1.1.1.25). Genes: aroE (BegalDRAFT_3002, I3CJN6)
  shikimate + NADP(+) = 3-dehydroshikimate + NADPH + H(+) [RHEA:17737]
Step 5 of 7: shikimate kinase (EC 2.7.1.71). Genes: aroK (BegalDRAFT_3363, I3CKN8)
  shikimate + ATP = 3-phosphoshikimate + ADP + H(+) [RHEA:13121]
Step 6 of 7: 3-phosphoshikimate 1-carboxyvinyltransferase (EC 2.5.1.19). Genes: aroA (BegalDRAFT_1794, I3CGC5)
  3-phosphoshikimate + phosphoenolpyruvate = 5-O-(1-carboxyvinyl)-3-phosphoshikimate + phosphate [RHEA:21256]
Step 7 of 7: chorismate synthase (EC 4.2.3.5). Genes: aroC (BegalDRAFT_2111, I3CH83)
  5-O-(1-carboxyvinyl)-3-phosphoshikimate = chorismate + phosphate [RHEA:21020]
